Photosynthesis > photophosphorylation > ATP synthase complex > membrane CF0 subcomplex > subunit b_
Capsicum annuum, MapMan bin assignment (PLAZA 5.0)

Identifier: 1.1.9.1.3
Parent bin: Photosynthesis > photophosphorylation > ATP synthase complex > membrane CF0 subcomplex

Genes assigned to this bin (1):
- CAN.G1230.3
